IMP biosynthesis via de novo pathway in Grimontia hollisae CIP 101886

Class: Purine metabolism. Proteins placed by automatic annotation (unreviewed entries).

Sub-pathway: IMP from 5-formamido-1-(5-phospho-D-ribosyl)imidazole-4-carboxamide
Step 1 of 1: IMP cyclohydrolase (EC 3.5.4.10); phosphoribosylaminoimidazolecarboxamide formyltransferase (EC 2.1.2.3). Genes: purH (VHA_000261, D0I3E8)
  IMP + H2O = 5-formamido-1-(5-phospho-D-ribosyl)imidazole-4-carboxamide [RHEA:18445]
  (6R)-10-formyltetrahydrofolate + 5-amino-1-(5-phospho-beta-D-ribosyl)imidazole-4-carboxamide = 5-formamido-1-(5-phospho-D-ribosyl)imidazole-4-carboxamide + (6S)-5,6,7,8-tetrahydrofolate [RHEA:22192]

Sub-pathway: N(1)-(5-phospho-D-ribosyl)glycinamide from 5-phospho-alpha-D-ribose 1-diphosphate
Step 1 of 2: amidophosphoribosyltransferase (EC 2.4.2.14). Genes: purF (VHA_003318, D0IC39)
  5-phospho-beta-D-ribosylamine + L-glutamate + diphosphate = 5-phospho-alpha-D-ribose 1-diphosphate + L-glutamine + H2O [RHEA:14905]
Step 2 of 2: phosphoribosylamine--glycine ligase (EC 6.3.4.13). Genes: purD (VHA_000262, D0I3E9)
  5-phospho-beta-D-ribosylamine + glycine + ATP = N(1)-(5-phospho-beta-D-ribosyl)glycinamide + ADP + phosphate + H(+) [RHEA:17453]

Sub-pathway: N(2)-formyl-N(1)-(5-phospho-D-ribosyl)glycinamide from N(1)-(5-phospho-D-ribosyl)glycinamide (10-formyl THF route)
Step 1 of 1: phosphoribosylglycinamide formyltransferase 1 (EC 2.1.2.2). Genes: purN (VHA_003460, D0ICI1)
  N(1)-(5-phospho-beta-D-ribosyl)glycinamide + (6R)-10-formyltetrahydrofolate = N(2)-formyl-N(1)-(5-phospho-beta-D-ribosyl)glycinamide + (6S)-5,6,7,8-tetrahydrofolate + H(+) [RHEA:15053]

Sub-pathway: N(2)-formyl-N(1)-(5-phospho-D-ribosyl)glycinamide from N(1)-(5-phospho-D-ribosyl)glycinamide (formate route)
Step 1 of 1: phosphoribosylglycinamide formyltransferase 2 (EC 6.3.1.21). Genes: purT (VHA_002609, D0IA34)
  N(1)-(5-phospho-beta-D-ribosyl)glycinamide + formate + ATP = N(2)-formyl-N(1)-(5-phospho-beta-D-ribosyl)glycinamide + ADP + phosphate + H(+) [RHEA:24829]

Sub-pathway: 5-amino-1-(5-phospho-D-ribosyl)imidazole from N(2)-formyl-N(1)-(5-phospho-D-ribosyl)glycinamide
Step 1 of 2: phosphoribosylformylglycinamidine synthase (EC 6.3.5.3). Genes: purL (VHA_003475, D0ICJ6)
  N(2)-formyl-N(1)-(5-phospho-beta-D-ribosyl)glycinamide + L-glutamine + ATP + H2O = 2-formamido-N(1)-(5-O-phospho-beta-D-ribosyl)acetamidine + L-glutamate + ADP + phosphate + H(+) [RHEA:17129]
Step 2 of 2: phosphoribosylformylglycinamidine cyclo-ligase (EC 6.3.3.1). Genes: purM (VHA_003459, D0ICI0)
  2-formamido-N(1)-(5-O-phospho-beta-D-ribosyl)acetamidine + ATP = 5-amino-1-(5-phospho-beta-D-ribosyl)imidazole + ADP + phosphate + H(+) [RHEA:23032]

Sub-pathway: 5-amino-1-(5-phospho-D-ribosyl)imidazole-4-carboxylate from 5-amino-1-(5-phospho-D-ribosyl)imidazole (N5-CAIR route)
Step 1 of 2: 5-(carboxyamino)imidazole ribonucleotide synthase (EC 6.3.4.18). Genes: purK (VHA_000052, D0I2T9)
  5-amino-1-(5-phospho-beta-D-ribosyl)imidazole + hydrogencarbonate + ATP = 5-carboxyamino-1-(5-phospho-D-ribosyl)imidazole + ADP + phosphate + 2 H(+) [RHEA:19317]
Step 2 of 2: 5-(carboxyamino)imidazole ribonucleotide mutase (EC 5.4.99.18). Genes: purE (VHA_000051, D0I2T8)
  5-carboxyamino-1-(5-phospho-D-ribosyl)imidazole + H(+) = 5-amino-1-(5-phospho-D-ribosyl)imidazole-4-carboxylate [RHEA:13193]

Sub-pathway: 5-amino-1-(5-phospho-D-ribosyl)imidazole-4-carboxamide from 5-amino-1-(5-phospho-D-ribosyl)imidazole-4-carboxylate
Step 1 of 2: phosphoribosylaminoimidazolesuccinocarboxamide synthase (EC 6.3.2.6). Genes: purC (VHA_003444, D0ICG5)
  5-amino-1-(5-phospho-D-ribosyl)imidazole-4-carboxylate + L-aspartate + ATP = (2S)-2-[5-amino-1-(5-phospho-beta-D-ribosyl)imidazole-4-carboxamido]succinate + ADP + phosphate + 2 H(+) [RHEA:22628]
Step 2 of 2: adenylosuccinate lyase (EC 4.3.2.2). Genes: VHA_001494 (D0I6X5)
  N(6)-(1,2-dicarboxyethyl)-AMP = fumarate + AMP [RHEA:16853]
  (2S)-2-[5-amino-1-(5-phospho-beta-D-ribosyl)imidazole-4-carboxamido]succinate = 5-amino-1-(5-phospho-beta-D-ribosyl)imidazole-4-carboxamide + fumarate [RHEA:23920]

Sub-pathway: formate from 10-formyl-5,6,7,8-tetrahydrofolate
Step 1 of 1: formyltetrahydrofolate deformylase (EC 3.5.1.10). Genes: purU (VHA_003182, D0IBQ5)
  (6R)-10-formyltetrahydrofolate + H2O = (6S)-5,6,7,8-tetrahydrofolate + formate + H(+) [RHEA:19833]
